# Pentose phosphate pathway - Eutypa lata
KEGG pathway ela00030
Organism: Eutypa lata (Eukaryotes > Fungi > Ascomycetes > Sordariomycetes)
Projected from a reference pathway through KEGG orthologs, so not all of it need apply to this organism.
Only part of this genome's gene assignments is listed here.
Class: Metabolism > Carbohydrate metabolism

[Pentose phosphate pathway (Pentose phosphate cycle) (module M00004, complete in this genome)]
1) beta-D-Glucose 6-phosphate => D-Glucono-1,5-lactone 6-phosphate. beta-D-Glucose 6-phosphate + NADP+ <=> D-Glucono-1,5-lactone 6-phosphate + NADPH + H+ (R02736, EC 1.1.1.363, 1.1.1.49). Catalysed by glucose-6-phosphate 1-dehydrogenase: UCREL1_9191. Alternatively: beta-D-Glucose 6-phosphate + NAD+ <=> D-Glucono-1,5-lactone 6-phosphate + NADH + H+ (R10907, EC 1.1.1.363). Catalysed by glucose-6-phosphate 1-dehydrogenase: UCREL1_9191.
2) D-Glucono-1,5-lactone 6-phosphate => 6-Phospho-D-gluconate. D-Glucono-1,5-lactone 6-phosphate + H2O <=> 6-Phospho-D-gluconate (R02035, EC 3.1.1.31). Catalysed by 6-phosphogluconolactonase: UCREL1_4539.
3) 6-Phospho-D-gluconate => D-Ribulose 5-phosphate. 6-Phospho-D-gluconate + NADP+ <=> D-Ribulose 5-phosphate + CO2 + NADPH + H+ (R01528, EC 1.1.1.44). Catalysed by 6-phosphogluconate dehydrogenase: UCREL1_1178, UCREL1_4635. Alternatively: 6-Phospho-D-gluconate + NAD+ <=> D-Ribulose 5-phosphate + CO2 + NADH + H+ (R10221, EC 1.1.1.343). Catalysed by 6-phosphogluconate dehydrogenase: UCREL1_1178, UCREL1_4635.
4) D-Ribulose 5-phosphate <=> D-Xylulose 5-phosphate (R01529, EC 5.1.3.1). Catalysed by ribulose-phosphate 3-epimerase: UCREL1_4166.
5) From the product of step 3: D-Ribulose 5-phosphate <=> D-Ribose 5-phosphate. D-Ribose 5-phosphate <=> D-Ribulose 5-phosphate (R01056, EC 5.3.1.6). Catalysed by ribose 5-phosphate isomerase A: UCREL1_9325; ribose 5-phosphate isomerase B: UCREL1_9084.
6) D-Ribose 5-phosphate + D-Xylulose 5-phosphate <=> Sedoheptulose 7-phosphate + D-Glyceraldehyde 3-phosphate. Sedoheptulose 7-phosphate + D-Glyceraldehyde 3-phosphate <=> D-Ribose 5-phosphate + D-Xylulose 5-phosphate (R01641, EC 2.2.1.1). Catalysed by transketolase: UCREL1_7350.
7) Sedoheptulose 7-phosphate + D-Glyceraldehyde 3-phosphate <=> D-Erythrose 4-phosphate + D-Fructose 6-phosphate (R08575, EC 2.2.1.2). Catalysed by transaldolase: UCREL1_8456.
8) D-Erythrose 4-phosphate + D-Xylulose 5-phosphate <=> D-Fructose 6-phosphate + D-Glyceraldehyde 3-phosphate. D-Fructose 6-phosphate + D-Glyceraldehyde 3-phosphate <=> D-Erythrose 4-phosphate + D-Xylulose 5-phosphate (R01067, EC 2.2.1.1). Catalysed by transketolase: UCREL1_7350.
9) D-Fructose 6-phosphate <=> alpha-D-Glucose 6-phosphate. alpha-D-Glucose 6-phosphate <=> D-Fructose 6-phosphate (R13199, EC 5.3.1.9). Catalysed by glucose-6-phosphate isomerase: UCREL1_9305.
10) alpha-D-Glucose 6-phosphate <=> beta-D-Glucose 6-phosphate (R02739, EC 5.3.1.9). Catalysed by glucose-6-phosphate isomerase: UCREL1_9305.

[Formaldehyde assimilation, ribulose monophosphate pathway (module M00345, partly present)]
1) D-Ribulose 5-phosphate + Formaldehyde <=> D-arabino-Hex-3-ulose 6-phosphate. Reaction R05338.
2) D-arabino-Hex-3-ulose 6-phosphate <=> D-Fructose 6-phosphate. Reaction R05339.
3) D-Fructose 6-phosphate => D-Fructose 1,6-bisphosphate. ATP + D-Fructose 6-phosphate <=> ADP + D-Fructose 1,6-bisphosphate (R00756, EC 2.7.1.11). Catalysed by 6-phosphofructokinase 1: UCREL1_7894.
4) D-Fructose 1,6-bisphosphate <=> D-Glyceraldehyde 3-phosphate. D-Fructose 1,6-bisphosphate <=> Glycerone phosphate + D-Glyceraldehyde 3-phosphate (R01068, EC 4.1.2.13). Catalysed by fructose-bisphosphate aldolase, class II: UCREL1_2270, UCREL1_3713, UCREL1_3870, UCREL1_9086.

[Further reactions]
D-Ribose 5-phosphate <=> 5-Phospho-alpha-D-ribose 1-diphosphate. ATP + D-Ribose 5-phosphate <=> AMP + 5-Phospho-alpha-D-ribose 1-diphosphate (R01049, EC 2.7.6.1). Catalysed by ribose-phosphate pyrophosphokinase: UCREL1_10151, UCREL1_5935, UCREL1_7681.
D-Xylulose 5-phosphate => D-Glyceraldehyde 3-phosphate. D-Xylulose 5-phosphate + Orthophosphate <=> Acetyl phosphate + D-Glyceraldehyde 3-phosphate + H2O (R01621, EC 4.1.2.9). Catalysed by xylulose-5-phosphate/fructose-6-phosphate phosphoketolase: UCREL1_9108.
D-Fructose 1,6-bisphosphate => D-Fructose 6-phosphate. D-Fructose 1,6-bisphosphate + H2O <=> D-Fructose 6-phosphate + Orthophosphate (R00762, EC 3.1.3.11). Catalysed by fructose-1,6-bisphosphatase I: UCREL1_5939.
alpha-D-Glucose 6-phosphate <=> beta-D-Fructose 6-phosphate (R02740, EC 5.3.1.9). Catalysed by glucose-6-phosphate isomerase: UCREL1_9305.
D-Gluconic acid => 6-Phospho-D-gluconate. ATP + D-Gluconic acid <=> ADP + 6-Phospho-D-gluconate (R01737, EC 2.7.1.12). Catalysed by gluconokinase: UCREL1_591.
D-Glucono-1,5-lactone => D-Gluconic acid. D-Glucono-1,5-lactone + H2O <=> D-Gluconic acid (R01519, EC 3.1.1.17). Catalysed by gluconolactonase: UCREL1_1344.
D-Ribose <=> D-Ribose 5-phosphate. ATP + D-Ribose <=> ADP + D-Ribose 5-phosphate (R01051, EC 2.7.1.15). Catalysed by ribokinase: UCREL1_10842, UCREL1_9425.
alpha-D-Ribose 1-phosphate <=> D-Ribose 5-phosphate (R01057, EC 5.4.2.2). Catalysed by phosphoglucomutase: UCREL1_9560.
2-Deoxy-D-ribose 5-phosphate <=> D-Glyceraldehyde 3-phosphate. 2-Deoxy-D-ribose 5-phosphate <=> D-Glyceraldehyde 3-phosphate + Acetaldehyde (R01066, EC 4.1.2.4). Catalysed by deoxyribose-phosphate aldolase: UCREL1_11313.
Deoxyribose <=> 2-Deoxy-D-ribose 5-phosphate. 2-Deoxy-D-ribose 5-phosphate + ADP <=> Deoxyribose + ATP (R02750, EC 2.7.1.15). Catalysed by ribokinase: UCREL1_10842, UCREL1_9425.

[Modules complete in this genome]
Pentose phosphate pathway (Pentose phosphate cycle) (M00004)
PRPP biosynthesis, ribose-5P => PRPP (M00005)
Pentose phosphate pathway, oxidative phase, glucose-6P => ribulose-5P (M00006)
Pentose phosphate pathway, non-oxidative phase, fructose-6P => ribose-5P (M00007)
